Pinene, camphor and geraniol degradation - Oceanobacillus zhaokaii
KEGG pathway ocn00907
Organism: Oceanobacillus zhaokaii (Prokaryotes > Bacteria > Bacilli > Oceanobacillus)
The steps and any description are KEGG's general ones. This genome's genes are matched to them by orthology.
Class: Metabolism > Metabolism of terpenoids and polyketides

[Reactions]
- 3-Hydroxy-3-(4-methylpent-3-en-1-yl)glutaryl-CoA => 7-Methyl-3-oxo-6-octenoyl-CoA. 3-Hydroxy-3-(4-methylpent-3-en-1-yl)glutaryl-CoA <=> 7-Methyl-3-oxo-6-octenoyl-CoA + Acetate (R08090, EC 4.1.3.4). Catalysed by hydroxymethylglutaryl-CoA lyase: CUC15_07870.
- 7-Methyl-3-oxo-6-octenoyl-CoA => 5-Methylhex-4-enoyl-CoA. 7-Methyl-3-oxo-6-octenoyl-CoA + CoA <=> 5-Methylhex-4-enoyl-CoA + Acetyl-CoA (R08091, EC 2.3.1.16). Catalysed by acetyl-CoA acyltransferase: CUC15_13540.
- 5-Methyl-3-oxo-4-hexenoyl-CoA => 3-Methylcrotonyl-CoA. 5-Methyl-3-oxo-4-hexenoyl-CoA + CoA <=> 3-Methylcrotonyl-CoA + Acetyl-CoA (R08095, EC 2.3.1.16). Catalysed by acetyl-CoA acyltransferase: CUC15_13540.
